Organism: Saonia flava. Proteins placed by automatic annotation (unreviewed entries).

Other members. Genes: efp (GGR42_000235, A0A846QTW2)

Pathway: polypeptide chain elongation (protein biosynthesis) in Saonia flava.
